Pathway: Integrated stress response (ISR) signaling pathway - Klebsiella grimontii
KEGG pathway kgr04156
Organism: Klebsiella grimontii (Prokaryotes > Bacteria > Enterobacteria > Klebsiella)
Derived from the reference map by orthology, which does not show that the pathway is active here.
Class: Cellular Processes > Cell growth and death

[Genes]
htpG (JJJ10_21170): molecular chaperone HtpG [K04079]
JJJ10_02875: tRNA-Met [K14230]
JJJ10_03400: tRNA-Ile [K14230]
JJJ10_05605: tRNA-Met [K14230]
JJJ10_05610: tRNA-Met [K14230]
JJJ10_05615: tRNA-Met [K14230]
JJJ10_19865: tRNA-Met [K14230]
JJJ10_19885: tRNA-Met [K14230]
dnaK (JJJ10_23780): molecular chaperone DnaK [K04043]
groL (JJJ10_25515): chaperonin GroEL [K04077; EC 5.6.1.7]
JJJ10_11595: gamma-glutamylcyclotransferase [K07232; EC 4.3.2.7]
